Thiamine diphosphate biosynthesis in Allosphingosinicella deserti

Class: Cofactor biosynthesis. Proteins placed by automatic annotation (unreviewed entries).

Sub-pathway: thiamine phosphate from 4-amino-2-methyl-5-diphosphomethylpyrimidine and 4-methyl-5-(2-phosphoethyl)-thiazole
Step 1 of 1: thiamine phosphate synthase (EC 2.5.1.3). Genes: thiE (C7I55_14440, A0A2P7QP72)
  2-[(2R,5Z)-2-carboxy-4-methylthiazol-5(2H)-ylidene]ethyl phosphate + 4-amino-2-methyl-5-(diphosphooxymethyl)pyrimidine + 2 H(+) = thiamine phosphate + CO2 + diphosphate [RHEA:47844]
  4-methyl-5-(2-phosphooxyethyl)-thiazole + 4-amino-2-methyl-5-(diphosphooxymethyl)pyrimidine + H(+) = thiamine phosphate + diphosphate [RHEA:22328]
  2-(2-carboxy-4-methylthiazol-5-yl)ethyl phosphate + 4-amino-2-methyl-5-(diphosphooxymethyl)pyrimidine + 2 H(+) = thiamine phosphate + CO2 + diphosphate [RHEA:47848]

Sub-pathway: thiamine diphosphate from thiamine phosphate
Step 1 of 1: thiamine-phosphate kinase (EC 2.7.4.16). Genes: thiL (C7I55_05570, A0A2P7QUV2)
  thiamine phosphate + ATP = thiamine diphosphate + ADP [RHEA:15913]

Not placed at a step:
Member: phosphomethylpyrimidine synthase (EC 4.1.99.17). Genes: thiC (C7I55_04785, A0A2P7QUH8)
  5-amino-1-(5-phospho-beta-D-ribosyl)imidazole + S-adenosyl-L-methionine = 4-amino-2-methyl-5-(phosphooxymethyl)pyrimidine + CO + 5'-deoxyadenosine + formate + L-methionine + 3 H(+) [RHEA:24840]
Member: thiazole synthase (EC 2.8.1.10). Genes: thiG (C7I55_10920, A0A2P7QST9)
  [ThiS sulfur-carrier protein]-C-terminal-Gly-aminoethanethioate + 2-iminoacetate + 1-deoxy-D-xylulose 5-phosphate = [ThiS sulfur-carrier protein]-C-terminal Gly-Gly + 2-[(2R,5Z)-2-carboxy-4-methylthiazol-5(2H)-ylidene]ethyl phosphate + 2 H2O + H(+) [RHEA:26297]
Other members. Genes: thiD (C7I55_00285, A0A2P7QY60)
